# Pentose and glucuronate interconversions - Geobacillus stearothermophilus
KEGG pathway gse00040
Organism: Geobacillus stearothermophilus (Prokaryotes > Bacteria > Bacilli > Geobacillus)
The steps and any description are KEGG's general ones. This genome's genes are matched to them by orthology.
Class: Metabolism > Carbohydrate metabolism

Reactions
UDP-glucose <=> UDP-glucuronate. UDP-glucose + H2O + 2 NAD+ <=> UDP-glucuronate + 2 NADH + 2 H+ (R00286, EC 1.1.1.22). Catalysed by UDPglucose 6-dehydrogenase: GT50_08150, GT50_13890.
Xylitol <=> D-Xylulose. Xylitol + NAD+ <=> D-Xylulose + NADH + H+ (R01896, EC 1.1.1.14). Catalysed by L-iditol 2-dehydrogenase: GT50_17120.
D-Xylulose <=> D-Xylulose 5-phosphate. ATP + D-Xylulose <=> ADP + D-Xylulose 5-phosphate (R01639, EC 2.7.1.17). Catalysed by xylulokinase: GT50_18680.
D-Glucose 1-phosphate => UDP-glucose. UTP + D-Glucose 1-phosphate <=> Diphosphate + UDP-glucose (R00289, EC 2.7.7.9). Catalysed by UTP--glucose-1-phosphate uridylyltransferase: GT50_08235.
D-Xylose => D-Xylonolactone. D-Xylose + NAD+ <=> D-Xylonolactone + NADH + H+ (R01429, EC 1.1.1.121, 1.1.1.175). Catalysed by D-xylose 1-dehydrogenase (NADP+, D-xylono-1,5-lactone-forming): GT50_18695.
2,5-Dioxopentanoate => 2-Oxoglutarate. 2,5-Dioxopentanoate + NAD+ + H2O <=> 2-Oxoglutarate + NADH + H+ (R11768, EC 1.2.1.-). Catalysed by alpha-ketoglutaric semialdehyde dehydrogenase: GT50_01015, GT50_11645.
D-Xylose => D-Xylonolactone. D-Xylose + NADP+ <=> D-Xylonolactone + NADPH + H+ (R01430, EC 1.1.1.179). Catalysed by D-xylose 1-dehydrogenase (NADP+, D-xylono-1,5-lactone-forming): GT50_18695.
D-Xylose <=> D-Xylulose (R01432, EC 5.3.1.5). Catalysed by xylose isomerase: GT50_18685.
D-Ribulose 5-phosphate <=> D-Xylulose 5-phosphate (R01529, EC 5.1.3.1). Catalysed by ribulose-phosphate 3-epimerase: GT50_02640.
